KEGG_ALKYLATED_DNA_REPAIR_PROTEIN_ALKB_HOMOLOG_6
Populus trichocarpa, PlantGSEA

alkylated DNA repair protein alkB homolog 6

Genes (1):
Potri.013G161600
